Organism: Solanum lycopersicum
Source: MapMan bin assignment (MapMan store resource 539)

Genes assigned to this bin (2):
- LOC101264226 (protein BONZAI 1)
- LOC101267596 (protein BONZAI 1-like)

MapMan bin: Multi-process regulation > Programmed Cell Death (PCD) system > suppressor (BON)
Identifier: 27.2.4
Parent bin: Multi-process regulation > Programmed Cell Death (PCD) system
